L-lysine biosynthesis via AAA pathway in Maribacter cobaltidurans

Class: Amino-acid biosynthesis. Proteins placed by automatic annotation (unreviewed entries).

Sub-pathway: L-lysine from L-alpha-aminoadipate (fungal route)
Step 3 of 3: saccharopine dehydrogenase (NAD(+), L-lysine-forming) (EC 1.5.1.7). Genes: CJ263_03110 (A0A223V2D0)
  L-saccharopine + NAD(+) + H2O = L-lysine + 2-oxoglutarate + NADH + H(+) [RHEA:12440]
